NADH dehydrogenase in Allobacillus halotolerans BCRC 17939

Genome GCF_028743495.1 (Bacilli); 1 of 15 orthologous groups present.

- NuoL, Membrane H+-translocase/NADH:ubiquinone oxidoreductase subunit 5 (chain L)/Multisubunit Na+/H+ antiporter, MnhA subunit (COG1009; EC 7.1.1.2): PT602_RS07555 (WP_216687112.1, 777 aa)
Not found in this genome: NuoB (COG0377), NuoD (COG0649), NuoK (COG0713), NuoA (COG0838), NuoJ (COG0839), NuoC (COG0852), NuoH (COG1005), NuoN (COG1007), NuoM (COG1008), NuoG (COG1034), NuoI (COG1143), NuoF (COG1894), NuoE (COG1905), NDUFA12 (COG3761)
